Organism: Salix purpurea
Source: PlantRegMap
Method: promoter scan with the factor's binding motif, no further support

Genes with the motif in their promoter (297):
SapurV1A.0001s0910, SapurV1A.0001s2410, SapurV1A.0003s0110, SapurV1A.0004s0270, SapurV1A.0004s1120, SapurV1A.0005s0140, SapurV1A.0005s0880, SapurV1A.0005s1070, SapurV1A.0006s0490, SapurV1A.0006s1550, SapurV1A.0008s0810, SapurV1A.0016s1090, SapurV1A.0017s0060, SapurV1A.0020s0140, SapurV1A.0021s0170, SapurV1A.0021s0680, SapurV1A.0021s0960, SapurV1A.0023s0370, SapurV1A.0023s0410, SapurV1A.0023s0860, SapurV1A.0024s0490, SapurV1A.0028s0580, SapurV1A.0032s0240, SapurV1A.0034s0210, SapurV1A.0035s0520,
SapurV1A.0036s0660, SapurV1A.0037s0060, SapurV1A.0037s0390, SapurV1A.0040s0530, SapurV1A.0041s0740, SapurV1A.0042s0160, SapurV1A.0042s0260, SapurV1A.0042s0450, SapurV1A.0043s0700, SapurV1A.0043s0750, SapurV1A.0045s0640, SapurV1A.0048s0350, SapurV1A.0050s0420, SapurV1A.0056s0800, SapurV1A.0057s0400, SapurV1A.0058s0660, SapurV1A.0060s0060, SapurV1A.0066s0400, SapurV1A.0070s0080, SapurV1A.0070s0510, SapurV1A.0072s0260, SapurV1A.0076s0570, SapurV1A.0078s0070, SapurV1A.0079s0040, SapurV1A.0079s0340,
SapurV1A.0079s0420, SapurV1A.0081s0290, SapurV1A.0086s0300, SapurV1A.0086s0470, SapurV1A.0090s0680, SapurV1A.0091s0240, SapurV1A.0095s0150, SapurV1A.0095s0420, SapurV1A.0098s0360, SapurV1A.0101s0420, SapurV1A.0105s0400, SapurV1A.0110s0120, SapurV1A.0111s0280, SapurV1A.0111s0380, SapurV1A.0111s0400, SapurV1A.0118s0150, SapurV1A.0119s0200, SapurV1A.0121s0080, SapurV1A.0124s0110, SapurV1A.0124s0550, SapurV1A.0131s0270, SapurV1A.0132s0040, SapurV1A.0134s0430, SapurV1A.0136s0250, SapurV1A.0139s0120,
SapurV1A.0140s0020, SapurV1A.0147s0440, SapurV1A.0150s0020, SapurV1A.0152s0220, SapurV1A.0158s0200, SapurV1A.0160s0210, SapurV1A.0162s0260, SapurV1A.0162s0270, SapurV1A.0167s0200, SapurV1A.0167s0440, SapurV1A.0168s0250, SapurV1A.0168s0490, SapurV1A.0174s0100, SapurV1A.0176s0100, SapurV1A.0176s0260, SapurV1A.0179s0350, SapurV1A.0180s0400, SapurV1A.0186s0530, SapurV1A.0190s0260, SapurV1A.0191s0400, SapurV1A.0192s0050, SapurV1A.0193s0020, SapurV1A.0193s0100, SapurV1A.0193s0160, SapurV1A.0193s0170,
SapurV1A.0196s0230, SapurV1A.0199s0320, SapurV1A.0201s0270, SapurV1A.0202s0320, SapurV1A.0203s0210, SapurV1A.0210s0190, SapurV1A.0212s0110, SapurV1A.0212s0210, SapurV1A.0214s0050, SapurV1A.0214s0180, SapurV1A.0214s0190, SapurV1A.0214s0430, SapurV1A.0217s0090, SapurV1A.0219s0410, SapurV1A.0220s0100, SapurV1A.0222s0320, SapurV1A.0228s0320, SapurV1A.0231s0150, SapurV1A.0231s0280, SapurV1A.0236s0110, SapurV1A.0236s0330, SapurV1A.0237s0170, SapurV1A.0241s0120, SapurV1A.0241s0180, SapurV1A.0242s0210,
SapurV1A.0242s0220, SapurV1A.0244s0150, SapurV1A.0244s0170, SapurV1A.0250s0270, SapurV1A.0259s0160, SapurV1A.0261s0070, SapurV1A.0261s0080, SapurV1A.0264s0420, SapurV1A.0265s0140, SapurV1A.0267s0220, SapurV1A.0267s0270, SapurV1A.0267s0290, SapurV1A.0267s0310, SapurV1A.0273s0200, SapurV1A.0289s0190, SapurV1A.0289s0370, SapurV1A.0295s0240, SapurV1A.0304s0180, SapurV1A.0306s0170, SapurV1A.0313s0120, SapurV1A.0315s0160, SapurV1A.0319s0110, SapurV1A.0325s0170, SapurV1A.0326s0310, SapurV1A.0326s0440,
SapurV1A.0334s0050, SapurV1A.0355s0080, SapurV1A.0356s0150, SapurV1A.0382s0180, SapurV1A.0383s0030, SapurV1A.0384s0230, SapurV1A.0387s0120, SapurV1A.0387s0140, SapurV1A.0389s0180, SapurV1A.0404s0070, SapurV1A.0405s0020, SapurV1A.0424s0010, SapurV1A.0424s0120, SapurV1A.0432s0140, SapurV1A.0439s0160, SapurV1A.0441s0050, SapurV1A.0443s0040, SapurV1A.0445s0190, SapurV1A.0452s0100, SapurV1A.0490s0270, SapurV1A.0510s0090, SapurV1A.0510s0100, SapurV1A.0512s0100, SapurV1A.0518s0130, SapurV1A.0523s0200,
SapurV1A.0542s0060, SapurV1A.0557s0140, SapurV1A.0559s0060, SapurV1A.0559s0090, SapurV1A.0560s0030, SapurV1A.0570s0030, SapurV1A.0572s0080, SapurV1A.0573s0140, SapurV1A.0579s0090, SapurV1A.0587s0120, SapurV1A.0589s0010, SapurV1A.0589s0020, SapurV1A.0590s0030, SapurV1A.0596s0010, SapurV1A.0598s0110, SapurV1A.0619s0070, SapurV1A.0621s0080, SapurV1A.0632s0220, SapurV1A.0642s0070, SapurV1A.0655s0030, SapurV1A.0664s0080, SapurV1A.0683s0030, SapurV1A.0694s0110, SapurV1A.0703s0090, SapurV1A.0709s0190,
SapurV1A.0710s0200, SapurV1A.0716s0030, SapurV1A.0729s0050, SapurV1A.0729s0270, SapurV1A.0743s0010, SapurV1A.0757s0120, SapurV1A.0775s0120, SapurV1A.0788s0150, SapurV1A.0802s0130, SapurV1A.0808s0180, SapurV1A.0823s0020, SapurV1A.0834s0120, SapurV1A.0834s0180, SapurV1A.0846s0070, SapurV1A.0846s0090, SapurV1A.0851s0010, SapurV1A.0855s0060, SapurV1A.0857s0110, SapurV1A.0858s0130, SapurV1A.0880s0080, SapurV1A.0892s0030, SapurV1A.0905s0010, SapurV1A.0917s0080, SapurV1A.0920s0010, SapurV1A.0921s0070,
SapurV1A.0932s0050, SapurV1A.0933s0220, SapurV1A.0936s0010, SapurV1A.0951s0010, SapurV1A.0951s0030, SapurV1A.0958s0040, SapurV1A.0975s0080, SapurV1A.0978s0050, SapurV1A.0988s0030, SapurV1A.1000s0070, SapurV1A.1016s0100, SapurV1A.1022s0080, SapurV1A.1030s0070, SapurV1A.1031s0050, SapurV1A.1037s0090, SapurV1A.1043s0060, SapurV1A.1048s0080, SapurV1A.1057s0060, SapurV1A.1078s0030, SapurV1A.1088s0040, SapurV1A.1109s0040, SapurV1A.1137s0040, SapurV1A.1150s0040, SapurV1A.1151s0040, SapurV1A.1173s0010,
SapurV1A.1187s0100, SapurV1A.1202s0020, SapurV1A.1202s0030, SapurV1A.1234s0030, SapurV1A.1234s0040, SapurV1A.1239s0040, SapurV1A.1267s0030, SapurV1A.1290s0020, SapurV1A.1294s0050, SapurV1A.1311s0010, SapurV1A.1320s0030, SapurV1A.1336s0070, SapurV1A.1356s0110, SapurV1A.1362s0050, SapurV1A.1436s0040, SapurV1A.1472s0120, SapurV1A.1546s0030, SapurV1A.1596s0060, SapurV1A.1617s0050, SapurV1A.1631s0020, SapurV1A.1687s0030, SapurV1A.1775s0050, SapurV1A.1946s0020, SapurV1A.1996s0020, SapurV1A.2028s0030,
SapurV1A.2070s0030, SapurV1A.2141s0010, SapurV1A.2264s0040, SapurV1A.2409s0010, SapurV1A.2569s0030, SapurV1A.2617s0010, SapurV1A.2762s0030, SapurV1A.2825s0010, SapurV1A.2890s0010, SapurV1A.3006s0010, SapurV1A.3077s0010, SapurV1A.3431s0010, SapurV1A.3463s0010, SapurV1A.3463s0020, SapurV1A.3541s0020, SapurV1A.3571s0010, SapurV1A.4164s0010, SapurV1A.4404s0010, SapurV1A.4592s0010, SapurV1A.4704s0010, SapurV1A.5214s0020, SapurV1A.5669s0020

Regulon: SapurV1A.0079s0410 targets
